# Peptidoglycan biosynthesis - Parasphingopyxis algicola
KEGG pathway palg00550
Organism: Parasphingopyxis algicola (Prokaryotes > Bacteria > Alphaproteobacteria > Parasphingopyxis)
The steps and any description are KEGG's general ones. This genome's genes are matched to them by orthology.
Class: Metabolism > Glycan biosynthesis and metabolism

## Reactions
* UDP-N-acetyl-alpha-D-glucosamine => UDP-N-acetyl-3-(1-carboxyvinyl)-D-glucosamine. Phosphoenolpyruvate + UDP-N-acetyl-alpha-D-glucosamine <=> UDP-N-acetyl-3-(1-carboxyvinyl)-D-glucosamine + Orthophosphate (R00660, EC 2.5.1.7). Catalysed by UDP-N-acetylglucosamine 1-carboxyvinyltransferase: murA (HFP57_08255).
* UDP-N-acetyl-3-(1-carboxyvinyl)-D-glucosamine => UDP-N-acetylmuramate. UDP-N-acetylmuramate + NAD+ <=> UDP-N-acetyl-3-(1-carboxyvinyl)-D-glucosamine + NADH + H+ (R03191, EC 1.3.1.98). Catalysed by UDP-N-acetylmuramate dehydrogenase: murB (HFP57_15490).
* UDP-N-acetylmuramate => UDP-N-acetylmuramoyl-L-alanine. ATP + UDP-N-acetylmuramate + L-Alanine <=> ADP + Orthophosphate + UDP-N-acetylmuramoyl-L-alanine (R03193, EC 6.3.2.8). Catalysed by UDP-N-acetylmuramate--alanine ligase: HFP57_01110, HFP57_15485.
* UDP-N-acetylmuramoyl-L-alanine => UDP-N-acetylmuramoyl-L-alanyl-D-glutamate. ATP + UDP-N-acetylmuramoyl-L-alanine + D-Glutamate <=> ADP + Orthophosphate + UDP-N-acetylmuramoyl-L-alanyl-D-glutamate (R02783, EC 6.3.2.9). Catalysed by UDP-N-acetylmuramoylalanine--D-glutamate ligase: murD (HFP57_15470).
* UDP-N-acetylmuramoyl-L-alanyl-gamma-D-glutamyl-L-lysine + D-Alanyl-D-alanine => UDPMurNAc(oyl-L-Ala-D-gamma-Glu-L-Lys-D-Ala-D-Ala). ATP + UDP-N-acetylmuramoyl-L-alanyl-gamma-D-glutamyl-L-lysine + D-Alanyl-D-alanine <=> ADP + Orthophosphate + UDPMurNAc(oyl-L-Ala-D-gamma-Glu-L-Lys-D-Ala-D-Ala) (R04573, EC 6.3.2.10). Catalysed by UDP-N-acetylmuramoyl-tripeptide--D-alanyl-D-alanine ligase: HFP57_15460.
* UDPMurNAc(oyl-L-Ala-D-gamma-Glu-L-Lys-D-Ala-D-Ala) + di-trans,poly-cis-Undecaprenyl phosphate => MurAc(oyl-L-Ala-D-gamma-Glu-L-Lys-D-Ala-D-Ala)-diphospho-undecaprenol. UDPMurNAc(oyl-L-Ala-D-gamma-Glu-L-Lys-D-Ala-D-Ala) + di-trans,poly-cis-Undecaprenyl phosphate <=> UMP + MurAc(oyl-L-Ala-D-gamma-Glu-L-Lys-D-Ala-D-Ala)-diphospho-undecaprenol (R05629, EC 2.7.8.13). Catalysed by phospho-N-acetylmuramoyl-pentapeptide-transferase: HFP57_15465.
* MurAc(oyl-L-Ala-D-gamma-Glu-L-Lys-D-Ala-D-Ala)-diphospho-undecaprenol => Undecaprenyl-diphospho-N-acetylmuramoyl-(N-acetylglucosamine)-L-alanyl-gamma-D-glutamyl-L-lysyl-D-alanyl-D-alanine. MurAc(oyl-L-Ala-D-gamma-Glu-L-Lys-D-Ala-D-Ala)-diphospho-undecaprenol + UDP-N-acetyl-alpha-D-glucosamine <=> Undecaprenyl-diphospho-N-acetylmuramoyl-(N-acetylglucosamine)-L-alanyl-gamma-D-glutamyl-L-lysyl-D-alanyl-D-alanine + UDP (R05662, EC 2.4.1.227). Catalysed by UDP-N-acetylglucosamine--N-acetylmuramyl-(pentapeptide) pyrophosphoryl-undecaprenol N-acetylglucosamine transferase: murG (HFP57_15480).
* UDP-N-acetylmuramoyl-L-alanyl-D-glutamate => UDP-N-acetylmuramoyl-L-alanyl-gamma-D-glutamyl-meso-2,6-diaminopimelate. ATP + UDP-N-acetylmuramoyl-L-alanyl-D-glutamate + meso-2,6-Diaminoheptanedioate <=> ADP + Orthophosphate + UDP-N-acetylmuramoyl-L-alanyl-gamma-D-glutamyl-meso-2,6-diaminopimelate (R02788, EC 6.3.2.13). Catalysed by UDP-N-acetylmuramoyl-L-alanyl-D-glutamate--2,6-diaminopimelate ligase: HFP57_15455.
* UDP-N-acetylmuramoyl-L-alanyl-gamma-D-glutamyl-meso-2,6-diaminopimelate + D-Alanyl-D-alanine => UDP-N-acetylmuramoyl-L-alanyl-D-glutamyl-6-carboxy-L-lysyl-D-alanyl-D-alanine. ATP + UDP-N-acetylmuramoyl-L-alanyl-gamma-D-glutamyl-meso-2,6-diaminopimelate + D-Alanyl-D-alanine <=> ADP + Orthophosphate + UDP-N-acetylmuramoyl-L-alanyl-D-glutamyl-6-carboxy-L-lysyl-D-alanyl-D-alanine (R04617, EC 6.3.2.10). Catalysed by UDP-N-acetylmuramoyl-tripeptide--D-alanyl-D-alanine ligase: HFP57_15460.
* UDP-N-acetylmuramoyl-L-alanyl-D-glutamyl-6-carboxy-L-lysyl-D-alanyl-D-alanine + di-trans,poly-cis-Undecaprenyl phosphate => Undecaprenyl-diphospho-N-acetylmuramoyl-L-alanyl-D-glutamyl-meso-2,6-diaminopimeloyl-D-alanyl-D-alanine. UDP-N-acetylmuramoyl-L-alanyl-D-glutamyl-6-carboxy-L-lysyl-D-alanyl-D-alanine + di-trans,poly-cis-Undecaprenyl phosphate <=> UMP + Undecaprenyl-diphospho-N-acetylmuramoyl-L-alanyl-D-glutamyl-meso-2,6-diaminopimeloyl-D-alanyl-D-alanine (R05630, EC 2.7.8.13). Catalysed by phospho-N-acetylmuramoyl-pentapeptide-transferase: HFP57_15465.
* Undecaprenyl-diphospho-N-acetylmuramoyl-L-alanyl-D-glutamyl-meso-2,6-diaminopimeloyl-D-alanyl-D-alanine => Undecaprenyl-diphospho-N-acetylmuramoyl-(N-acetylglucosamine)-L-alanyl-D-glutamyl-meso-2,6-diaminopimeloyl-D-alanyl-D-alanine. Undecaprenyl-diphospho-N-acetylmuramoyl-L-alanyl-D-glutamyl-meso-2,6-diaminopimeloyl-D-alanyl-D-alanine + UDP-N-acetyl-alpha-D-glucosamine <=> Undecaprenyl-diphospho-N-acetylmuramoyl-(N-acetylglucosamine)-L-alanyl-D-glutamyl-meso-2,6-diaminopimeloyl-D-alanyl-D-alanine + UDP (R05032, EC 2.4.1.227). Catalysed by UDP-N-acetylglucosamine--N-acetylmuramyl-(pentapeptide) pyrophosphoryl-undecaprenol N-acetylglucosamine transferase: murG.
* UDP-N-acetyl-3-(1-carboxyvinyl)-D-glucosamine => UDP-N-acetylmuramate. UDP-N-acetylmuramate + NADP+ <=> UDP-N-acetyl-3-(1-carboxyvinyl)-D-glucosamine + NADPH + H+ (R03192, EC 1.3.1.98). Catalysed by UDP-N-acetylmuramate dehydrogenase: murB.
* D-Alanine <=> D-Alanyl-D-alanine. ATP + 2 D-Alanine <=> ADP + Orthophosphate + D-Alanyl-D-alanine (R01150, EC 6.3.2.4). Catalysed by D-alanine-D-alanine ligase: HFP57_08880, HFP57_08885, HFP57_15495.
* trans,trans-Farnesyl diphosphate => di-trans,poly-cis-Undecaprenyl diphosphate. trans,trans-Farnesyl diphosphate + 8 Isopentenyl diphosphate <=> di-trans,poly-cis-Undecaprenyl diphosphate + 8 Diphosphate (R06447, EC 2.5.1.31). Catalysed by undecaprenyl diphosphate synthase: uppS (HFP57_03310).
* di-trans,poly-cis-Undecaprenyl diphosphate => di-trans,poly-cis-Undecaprenyl phosphate. di-trans,poly-cis-Undecaprenyl diphosphate + H2O <=> di-trans,poly-cis-Undecaprenyl phosphate + Orthophosphate (R05627, EC 3.6.1.27). Catalysed by undecaprenyl-diphosphatase: HFP57_07870.

## Other genes on the map
* mtgA (HFP57_04250): monofunctional biosynthetic peptidoglycan transglycosylase [K03814; EC 2.4.99.28]
* HFP57_00655: PBP1A family penicillin-binding protein [K05366; EC 2.4.99.28, 3.4.16.4]
* HFP57_11745: PBP1A family penicillin-binding protein [K05366; EC 2.4.99.28, 3.4.16.4]
* HFP57_17210: penicillin-binding protein [K05366; EC 2.4.99.28, 3.4.16.4]
* HFP57_15475: cell division protein FtsW [K03588; EC 2.4.99.28]
* rodA (HFP57_01520): rod shape-determining protein RodA [K05837; EC 2.4.99.28]
* mrdA (HFP57_01525): penicillin-binding protein 2 [K05515; EC 3.4.16.4]
* HFP57_15450: penicillin-binding protein 2 [K03587; EC 3.4.16.4]
* HFP57_03385: D-alanyl-D-alanine carboxypeptidase [K07258; EC 3.4.16.4]
